Pathway: Teichoic acid biosynthesis - Blattabacterium sp. BPLAN (Periplaneta americana)
KEGG pathway bpi00552
Organism: Blattabacterium sp. BPLAN (Periplaneta americana) (Prokaryotes > Bacteria > Bacteroidota > Blattabacterium)
The steps and any description are KEGG's general ones. This genome's genes are matched to them by orthology.
Class: Metabolism > Glycan biosynthesis and metabolism

[Reactions]
di-trans,poly-cis-Undecaprenyl diphosphate => di-trans,poly-cis-Undecaprenyl phosphate. di-trans,poly-cis-Undecaprenyl diphosphate + H2O <=> di-trans,poly-cis-Undecaprenyl phosphate + Orthophosphate (R05627, EC 3.6.1.27). Catalysed by undecaprenyl-diphosphatase: bacA (BPLAN_278).
